# AALP_AA3G158900 targets

Organism: Arabis alpina
Source: PlantRegMap
Method: promoter motif matches that lie in conserved elements or pass the FunTFBS conservation filter

Targets with a functional binding site (FunTFBS) (202):
AALP_AA1G010900, AALP_AA1G035700, AALP_AA1G038400, AALP_AA1G038500, AALP_AA1G050200, AALP_AA1G090300, AALP_AA1G125500, AALP_AA1G162600, AALP_AA1G224000, AALP_AA1G224100, AALP_AA1G225400, AALP_AA1G242000, AALP_AA1G248000, AALP_AA1G248900, AALP_AA1G258800, AALP_AA1G262500, AALP_AA1G270000, AALP_AA1G281500, AALP_AA1G319100, AALP_AA1G325100, AALP_AA2G001000, AALP_AA2G009200, AALP_AA2G054900, AALP_AA2G076200, AALP_AA2G088300,
AALP_AA2G120300, AALP_AA2G138500, AALP_AA2G148500, AALP_AA2G151300, AALP_AA2G167200, AALP_AA2G170800, AALP_AA2G194100, AALP_AA2G194200, AALP_AA2G215400, AALP_AA2G237100, AALP_AA3G016300, AALP_AA3G048600, AALP_AA3G054400, AALP_AA3G054500, AALP_AA3G077800, AALP_AA3G080600, AALP_AA3G086600, AALP_AA3G093400, AALP_AA3G108900, AALP_AA3G124200, AALP_AA3G124900, AALP_AA3G176200, AALP_AA3G192800, AALP_AA3G198600, AALP_AA3G205200,
AALP_AA3G215800, AALP_AA3G220800, AALP_AA3G221500, AALP_AA3G227000, AALP_AA3G264500, AALP_AA3G336100, AALP_AA3G342000, AALP_AA3G351000, AALP_AA3G357800, AALP_AA3G361800, AALP_AA3G366100, AALP_AA3G366700, AALP_AA4G012300, AALP_AA4G048400, AALP_AA4G052600, AALP_AA4G076900, AALP_AA4G134100, AALP_AA4G191600, AALP_AA4G221700, AALP_AA4G233100, AALP_AA4G235000, AALP_AA4G235500, AALP_AA4G246500, AALP_AA4G246600, AALP_AA4G262400,
AALP_AA4G272300, AALP_AA5G004000, AALP_AA5G014400, AALP_AA5G014500, AALP_AA5G016400, AALP_AA5G036100, AALP_AA5G057300, AALP_AA5G124100, AALP_AA5G124600, AALP_AA5G170400, AALP_AA5G178500, AALP_AA5G187300, AALP_AA5G200700, AALP_AA5G202800, AALP_AA5G205000, AALP_AA5G208400, AALP_AA5G231100, AALP_AA5G252300, AALP_AA5G259100, AALP_AA5G261200, AALP_AA5G272800, AALP_AA5G275700, AALP_AA5G283200, AALP_AA6G010700, AALP_AA6G059300,
AALP_AA6G059800, AALP_AA6G069600, AALP_AA6G078500, AALP_AA6G084800, AALP_AA6G086400, AALP_AA6G087300, AALP_AA6G101600, AALP_AA6G105300, AALP_AA6G124100, AALP_AA6G124200, AALP_AA6G128700, AALP_AA6G141500, AALP_AA6G167600, AALP_AA6G168100, AALP_AA6G183300, AALP_AA6G186700, AALP_AA6G194100, AALP_AA6G202800, AALP_AA6G208600, AALP_AA6G208700, AALP_AA6G272100, AALP_AA6G285800, AALP_AA6G292800, AALP_AA6G306100, AALP_AA6G326200,
AALP_AA6G329400, AALP_AA6G333700, AALP_AA6G346700, AALP_AA7G000300, AALP_AA7G007300, AALP_AA7G015800, AALP_AA7G039500, AALP_AA7G042000, AALP_AA7G055600, AALP_AA7G056700, AALP_AA7G057700, AALP_AA7G061700, AALP_AA7G103600, AALP_AA7G103700, AALP_AA7G121600, AALP_AA7G142200, AALP_AA7G145700, AALP_AA7G161200, AALP_AA7G185000, AALP_AA7G207000, AALP_AA7G233300, AALP_AA7G244900, AALP_AA7G279900, AALP_AA8G036300, AALP_AA8G039400,
AALP_AA8G061700, AALP_AA8G070200, AALP_AA8G080300, AALP_AA8G082700, AALP_AA8G082800, AALP_AA8G089100, AALP_AA8G094800, AALP_AA8G094900, AALP_AA8G098400, AALP_AA8G102800, AALP_AA8G132400, AALP_AA8G145900, AALP_AA8G147500, AALP_AA8G147600, AALP_AA8G159300, AALP_AA8G205700, AALP_AA8G213000, AALP_AA8G219300, AALP_AA8G232900, AALP_AA8G243000, AALP_AA8G263800, AALP_AA8G274200, AALP_AA8G281100, AALP_AA8G290100, AALP_AA8G306000,
AALP_AA8G314000, AALP_AA8G317500, AALP_AA8G339700, AALP_AA8G359900, AALP_AA8G386900, AALP_AA8G387100, AALP_AA8G387300, AALP_AA8G390400, AALP_AA8G403500, AALP_AA8G435300, AALP_AA8G437400, AALP_AA8G451100, AALP_AA8G463800, AALP_AA8G463900, AALP_AA8G465200, AALP_AA8G467400, AALP_AA8G469700, AALP_AA8G469800, AALP_AA8G485700, AALP_AA8G490200, AALP_AA8G490300, AALP_AA8G502300, AALP_AAs42226U000200, AALP_AAs42556U000600, AALP_AAs47289U000400,
AALP_AAs60350U000100, AALP_AAs73359U000200

Targets with a motif in a conserved element (920):
AALP_AA1G077000, AALP_AA7G080600, AALP_AA8G398000, AALP_AA3G209900, AALP_AA1G321300, AALP_AA5G042400, AALP_AA7G096800, AALP_AA1G099400, AALP_AA5G258800, AALP_AA8G508500, AALP_AA3G009200, AALP_AA5G018500, AALP_AA5G040200, AALP_AA3G356900, AALP_AA3G176100, AALP_AA6G173900, AALP_AA1G186400, AALP_AA6G129400, AALP_AA8G240900, AALP_AA6G058300, AALP_AA7G092000, AALP_AA1G200700, AALP_AA2G207400, AALP_AA7G096700, AALP_AA6G145300,
AALP_AA2G150300, AALP_AA2G233500, AALP_AA1G171600, AALP_AA8G208800, AALP_AA2G021000, AALP_AA3G020000, AALP_AA6G032400, AALP_AA6G350200, AALP_AA1G154900, AALP_AA2G114000, AALP_AAs74350U000300, AALP_AA5G089600, AALP_AA6G301200, AALP_AA2G079000, AALP_AA7G237200, AALP_AAs52786U000600, AALP_AA7G234600, AALP_AA6G200300, AALP_AA4G126500, AALP_AA1G031200, AALP_AA3G216500, AALP_AA2G118400, AALP_AA4G036500, AALP_AA1G332200, AALP_AA5G084400,
AALP_AA8G314900, AALP_AA8G337700, AALP_AA1G066400, AALP_AA3G314200, AALP_AA6G324400, AALP_AA3G360000, AALP_AA3G205000, AALP_AA5G288500, AALP_AA3G055000, AALP_AA2G132400, AALP_AA6G017000, AALP_AA8G396600, AALP_AA3G040000, AALP_AA8G111600, AALP_AA4G028300, AALP_AA1G153300, AALP_AA4G168600, AALP_AA5G209400, AALP_AA1G168900, AALP_AA4G034700, AALP_AA6G152000, AALP_AA4G135300, AALP_AA4G075400, AALP_AA5G013400, AALP_AA8G399700,
AALP_AA1G151900, AALP_AA7G188100, AALP_AA1G062500, AALP_AA6G190200, AALP_AA3G147100, AALP_AA5G150600, AALP_AA1G164100, AALP_AA8G374900, AALP_AA4G064300, AALP_AA4G147700, AALP_AA7G257100, AALP_AA5G224600, AALP_AA3G039800, AALP_AA4G123400, AALP_AA2G119500, AALP_AA3G125800, AALP_AA5G187600, AALP_AA7G260800, AALP_AA3G067000, AALP_AA4G262000, AALP_AA6G067100, AALP_AA1G186300, AALP_AA8G373200, AALP_AA3G106000, AALP_AA8G240600,
AALP_AA7G089800, AALP_AA7G189600, AALP_AA3G031300, AALP_AA8G043500, AALP_AA8G333100, AALP_AA1G025100, AALP_AAs50850U000100, AALP_AA3G048500, AALP_AA6G103500, AALP_AA1G002500, GATA, AALP_AA1G283700, AALP_AA6G015300, AALP_AA1G088300, AALP_AA2G031000, AALP_AA1G193500, AALP_AAs51800U000100, AALP_AA2G122400, AALP_AA3G160400, AALP_AA4G004500, AALP_AAs61551U000500, AALP_AA7G234000, AALP_AA1G213600, AALP_AA3G056000, AALP_AA5G268900,
AALP_AA3G250200, AALP_AA8G081300, AALP_AA6G110000, AALP_AA7G133200, AALP_AAs41566U000200, AALP_AA8G319800, AALP_AA2G000600, AALP_AA1G078300, AALP_AA8G125400, AALP_AA1G017200, AALP_AA8G475200, AALP_AA7G069400, AALP_AA3G026800, AALP_AA3G207800, AALP_AA5G095700, AALP_AA3G373200, AALP_AA8G493800, AALP_AA8G487900, AALP_AA5G155400, AALP_AA6G285300, AALP_AA7G191500, AALP_AA8G056200, AALP_AA8G219500, AALP_AA6G061700, AALP_AAs67063U000200,
AALP_AA3G150900, AALP_AA1G247500, AALP_AA8G440200, AALP_AA4G054700, AALP_AA1G192200, AALP_AA3G043600, AALP_AA1G171700, AALP_AA5G016100, AALP_AA4G228700, AALP_AA6G234000, AALP_AA8G422800, SPL7, AALP_AA8G372200, AALP_AA7G043100, AALP_AA3G157600, AALP_AA1G187100, AALP_AA2G132600, AALP_AA8G488600, AALP_AA4G019900, AALP_AA1G260000, AALP_AA6G342300, AALP_AA1G035000, AALP_AA6G186000, AALP_AAs66747U001500, AALP_AA1G079400,
AALP_AA6G204700, AALP_AA2G218100, AALP_AA3G266600, AALP_AA6G119900, AALP_AA6G295500, AALP_AA2G078700, AALP_AA7G227800, AALP_AA6G312900, AALP_AA3G228300, AALP_AA6G040200, AALP_AA2G215900, AALP_AA3G086100, AALP_AA3G167200, AALP_AA6G063200, AALP_AA4G003000, AALP_AA8G470200, AALP_AA3G315700, AALP_AA4G227000, AALP_AA7G038700, AALP_AA5G119900, AALP_AA3G295600, AALP_AA3G283400, AALP_AA3G308000, AALP_AA3G110600, AALP_AA4G135200,
AALP_AAs58574U000600, AALP_AA5G114200, AALP_AA3G360900, AALP_AA4G200500, AALP_AA6G002900, AALP_AA6G181800, AALP_AA3G371500, AALP_AA1G159300, AALP_AA3G360800, AALP_AA3G342100, AALP_AA4G235100, AALP_AA1G153400, AALP_AA2G246100, AALP_AA8G482700, AALP_AA3G213300, AALP_AA6G233600, AALP_AA8G038100, AALP_AA1G285200, AALP_AA5G050900, AALP_AA8G045200, AALP_AA1G034800, AALP_AA3G101300, AALP_AA1G129200, AALP_AA4G109500, AALP_AA4G032900,
AALP_AA5G165600, AALP_AA8G014900, AALP_AA1G023400, AALP_AA8G479200, AALP_AA2G220500, AALP_AA3G350700, AALP_AA3G237800, AALP_AA7G163100, MED4, AALP_AA6G178600, AALP_AA8G490600, AALP_AA7G243100, AALP_AA1G178900, AALP_AA8G400200, AALP_AA5G113400, AALP_AA5G259400, AALP_AA4G201500, AALP_AA8G504900, AALP_AA6G040100, AALP_AA3G269800, AALP_AA5G083200, AALP_AA6G006400, AALP_AA3G371700, AALP_AA3G346200, AALP_AA2G024300,
AALP_AA6G211600, AALP_AA6G294000, AALP_AA5G117400, AALP_AA8G078100, AALP_AA6G197600, AALP_AA6G027300, AALP_AA8G207200, AALP_AA1G112100, AALP_AA7G040200, AALP_AA3G319400, AALP_AA8G253900, AALP_AA8G362500, AALP_AA8G292300, AALP_AA6G020800, AALP_AA2G148200, AALP_AA8G228900, AALP_AA3G151100, AALP_AA2G259100, AALP_AA8G342900, AALP_AA6G103800, AALP_AAs67745U000100, AALP_AA8G433600, AALP_AA1G003900, AALP_AA2G219800, AALP_AA7G110300,
AALP_AA3G196700, AALP_AA8G388000, AALP_AA4G143600, AALP_AA6G012000, AALP_AA7G111300, AALP_AA2G034200, AALP_AA8G123800, AALP_AA5G245900, AALP_AA8G307200, AALP_AA6G116600, AALP_AA8G208600, AALP_AA1G193600, AALP_AA3G275700, AALP_AA8G501700, AALP_AA8G047300, AALP_AA6G124900, AALP_AA7G115100, AALP_AA8G468100, AALP_AA1G135600, AALP_AA7G029200, AALP_AA2G161200, AALP_AA8G316100, AALP_AA8G408100, AALP_AA4G181200, AALP_AA4G213100,
AALP_AA1G032200, AALP_AA1G046000, AALP_AA5G126200, AALP_AA1G063300, AALP_AA4G042200, AALP_AA2G221900, AALP_AA1G180800, AALP_AA6G320100, AALP_AA1G221100, AALP_AA1G235000, AALP_AA5G015900, AALP_AA4G047000, AALP_AA2G152000, AALP_AA8G319900, AALP_AA6G336000, AALP_AA6G050800, AALP_AA8G372100, AALP_AA3G254100, AALP_AA4G145800, AALP_AA7G137500, AALP_AA8G464300, AALP_AA6G030800, AALP_AA6G213400, AALP_AA7G242400, AALP_AAs46524U000300,
AALP_AA7G245500, AALP_AA3G188000, AALP_AA8G224400, AALP_AA5G208700, AALP_AA7G244400, AALP_AA4G036600, AALP_AA8G396400, AALP_AA3G269600, AALP_AA2G222400, AALP_AA8G427600, AALP_AA6G304000, AALP_AA2G012300, AALP_AA3G112200, AALP_AA8G422900, AALP_AA5G143100, AALP_AA6G236200, AALP_AA7G078600, AALP_AA8G347900, AALP_AA1G156200, AALP_AA1G054100, AALP_AA8G493200, AALP_AA6G206900, AALP_AA3G316900, AALP_AA7G000700, AALP_AA1G223600,
AALP_AA5G014000, AALP_AA8G215900, AALP_AA2G024500, AALP_AA6G294100, AALP_AA2G127400, AALP_AA3G101800, AALP_AA3G356200, AALP_AA8G508400, AALP_AAs74350U000400, AALP_AA7G169400, AALP_AAs49591U000100, AALP_AA7G260900, AALP_AA6G066600, AALP_AA1G124600, AALP_AA8G493900, AALP_AA1G038200, AALP_AA2G202300, AALP_AA7G102600, AALP_AA1G300700, AALP_AA6G078100, AALP_AA4G222900, AALP_AA7G049400, AALP_AA8G205100, AALP_AA4G168700, AALP_AA7G133300,
AALP_AA7G040100, AALP_AA6G279900, AALP_AA4G193900, AALP_AA2G256500, AALP_AA5G262600, AALP_AA4G215500, AALP_AA8G002800, AALP_AA8G356400, AALP_AA4G009200, AALP_AA4G220900, AALP_AA6G004700, AALP_AA8G148700, AALP_AA1G205300, AALP_AA1G055200, AALP_AA6G013400, AALP_AA7G183900, AALP_AA8G254000, AALP_AA4G137700, AALP_AA5G000600, AALP_AA1G128900, AALP_AA6G069300, AALP_AA8G043700, AALP_AA3G249300, AALP_AA5G126100, AALP_AA3G317900,
AALP_AA2G115900, AALP_AA1G125800, AALP_AA8G284800, AALP_AA8G223100, AALP_AA8G487700, AALP_AA6G230700, AALP_AAs75038U000100, AALP_AA4G184300, AALP_AA2G221600, AALP_AA6G259200, AALP_AA3G311600, AALP_AA3G136200, AALP_AA2G245500, AALP_AA5G283500, AALP_AA4G125900, AALP_AA3G254000, AALP_AA3G134100, AALP_AA3G351900, AALP_AA5G061000, AALP_AA5G276100, AALP_AA8G364100, AALP_AA1G223900, AALP_AA1G171900, AALP_AA7G249000, AALP_AA3G064100,
AALP_AA8G171600, AALP_AA8G013100, AALP_AA8G364500, AALP_AA3G086200, AALP_AA1G045900, AALP_AA7G028000, AALP_AA8G206000, AALP_AA1G209800, AALP_AA7G212100, AALP_AA4G235200, AALP_AA1G109400, AALP_AA3G103500, AALP_AA8G018900, AALP_AA5G187500, AALP_AA5G022500, AALP_AA8G190300, AALP_AA3G339900, AALP_AA4G199400, AALP_AA7G026700, AALP_AA8G131400, AALP_AA8G490100, AALP_AA6G324300, AALP_AA8G412500, AALP_AA6G059000, AALP_AA4G013300,
AALP_AA6G299700, AALP_AA6G068100, AALP_AA6G024700, AALP_AA5G062500, AALP_AA3G048700, AALP_AA5G047400, AALP_AA3G075000, AALP_AA8G327400, AALP_AA4G215700, AALP_AA7G223600, AALP_AA4G242600, AALP_AA3G235700, AALP_AA1G253600, AALP_AA2G172700, AALP_AA8G395100, AALP_AA8G365500, AALP_AA6G221100, AALP_AA8G469100, AALP_AA1G215500, AALP_AA3G066900, AALP_AA1G330200, AALP_AA3G192700, AALP_AA8G437300, AALP_AA1G151800, AALP_AA8G472600,
AALP_AA4G021100, AALP_AA8G206100, AALP_AA7G001400, AALP_AA5G003800, AALP_AA7G012200, AALP_AA4G146300, AALP_AA2G255800, AALP_AA7G168800, AALP_AA1G046600, AALP_AA2G137600, AALP_AA6G217600, AALP_AA3G235600, AALP_AA6G263900, AALP_AA8G174400, AALP_AA3G062200, AALP_AA8G060700, AALP_AA7G162200, AALP_AA2G223400, AALP_AA3G216400, AALP_AA8G476800, AALP_AA8G048000, AALP_AA2G210600, AALP_AA5G114100, AALP_AA2G173400, AALP_AA5G002500,
AALP_AA8G040300, AALP_AA1G152700, AALP_AA1G339000, AALP_AA3G112500, AALP_AA5G028600, AALP_AA5G059900, AALP_AA4G118500, AALP_AA8G084000, AALP_AA2G228400, AALP_AA8G498000, AALP_AA4G170300, AALP_AA3G036900, AALP_AA5G289700, AALP_AA2G206500, AALP_AA4G027600, AALP_AA3G254800, AALP_AA5G070800, AALP_AA8G104600, AALP_AA8G050100, AALP_AA2G226500, AALP_AA7G143100, AALP_AA2G235900, AALP_AA8G179700, AALP_AA5G235500, AALP_AA5G016200,
AALP_AA1G019200, AALP_AA3G347700, AALP_AA5G021900, AALP_AA4G168900, AALP_AA1G340200, AALP_AA4G234400, AALP_AA5G148600, AALP_AA2G030300, AALP_AA1G062400, AALP_AA2G128600, AALP_AA4G194000, AALP_AA8G394500, AALP_AA2G213400, AALP_AA7G183800, AALP_AA5G020400, AALP_AA8G440300, AALP_AA6G080000, AALP_AA8G138200, AALP_AA3G159200, AALP_AA5G000700, AALP_AAs63180U000500, AALP_AA8G237600, AALP_AA8G461700, AALP_AA6G336100, AALP_AA1G135700,
AALP_AA3G351100, AALP_AA4G215300, AALP_AA5G281200, AALP_AA8G325200, AALP_AA6G270000, AALP_AA8G402900, AALP_AA6G000600, AALP_AA5G290800, AALP_AA1G253100, AALP_AA1G061100, AALP_AA3G339800, AALP_AA1G330500, AALP_AA5G230600, AALP_AA6G109700, AALP_AA7G144000, AALP_AA1G112300, AALP_AA3G211000, AALP_AA2G007100, AALP_AA4G035300, AALP_AAs64104U000500, AALP_AA8G118500, AALP_AA8G212400, AALP_AA2G087500, AALP_AA6G038400, AALP_AA3G062000,
AALP_AA7G233000, AALP_AA6G344400, AALP_AA4G064200, AALP_AA2G095600, AALP_AA1G124200, AALP_AA2G065400, AALP_AA8G171500, AALP_AA8G439000, AALP_AA6G320200, AALP_AA3G109400, AALP_AA8G493100, AALP_AA4G051500, AALP_AAs39623U000100, AALP_AA4G220500, AALP_AA8G199900, AALP_AA5G145500, AALP_AA8G284900, AALP_AA8G121200, AALP_AA4G168800, AALP_AA8G305600, AALP_AA8G197900, AALP_AA6G209900, AALP_AA6G198800, AALP_AA4G030700, AALP_AA1G230300,
AALP_AA3G317600, AALP_AA8G188200, AALP_AA6G020700, AALP_AA8G028900, AALP_AA6G185800, AALP_AA5G039700, AALP_AA1G211700, AALP_AA8G039900, AALP_AA3G030100, AALP_AA7G142100, AALP_AA8G506200, AALP_AA7G059100, AALP_AA4G042300, AALP_AAs49591U000200, AALP_AA3G044400, AALP_AA3G109300, AALP_AA5G254400, AALP_AA8G459900, AALP_AA8G464400, AALP_AA7G006300, AALP_AA8G045800, AALP_AA1G264100, AALP_AA1G115700, AALP_AA5G121200, AALP_AA5G197800,
AALP_AA8G450100, AALP_AAs72696U000100, AALP_AA7G190000, AALP_AA8G003100, AALP_AA2G014800, AALP_AA6G119600, AALP_AA4G212100, AALP_AA6G130700, AALP_AA8G306400, AALP_AA3G349500, AALP_AA7G075200, AALP_AA2G135400, AALP_AAs68437U000400, AALP_AA7G257400, AALP_AA1G067700, AALP_AA8G510500, AALP_AA1G003800, AALP_AA3G014800, AALP_AA2G214700, AALP_AA1G126900, AALP_AA1G158200, AALP_AA7G215200, AALP_AA2G199000, AALP_AA1G246700, AALP_AA5G198200,
AALP_AA7G133800, AALP_AA7G026800, AALP_AA6G283500, AALP_AA6G327700, AALP_AA3G123900, AALP_AA5G277700, AALP_AA8G237700, AALP_AA7G147200, AALP_AA3G170500, AALP_AA3G051400, AALP_AA6G283600, AALP_AA5G101300, AALP_AA7G275300, AALP_AA8G199800, AALP_AA5G264200, AALP_AA6G019900, AALP_AA2G234300, AALP_AA3G160900, AALP_AA3G021500, AALP_AA7G264500, AALP_AA8G038800, AALP_AA2G237900, AALP_AA1G149700, AALP_AA4G018700, AALP_AA8G365200,
AALP_AA3G249900, AALP_AA8G011000, AALP_AA3G245400, AALP_AA8G105600, AALP_AA8G251700, AALP_AA7G143900, AALP_AA7G241500, AALP_AA3G073300, AALP_AA4G215800, AALP_AA3G329800, AALP_AA7G168200, AALP_AA8G423100, AALP_AA8G412000, AALP_AA3G365300, AALP_AA2G198300, AALP_AA4G002600, AALP_AA8G426000, AALP_AA1G076600, AALP_AA5G136800, AALP_AA3G004000, AALP_AA8G495700, AALP_AA4G198800, AALP_AA7G168100, AALP_AA1G294300, AALP_AA4G056900,
AALP_AAs66918U000500, AALP_AA4G253800, AALP_AA4G046200, AALP_AA2G157100, AALP_AA6G116800, AALP_AA6G158600, AALP_AA8G501300, AALP_AA2G186200, AALP_AA8G515000, AALP_AA7G256100, AALP_AA1G282500, AALP_AA7G191100, AALP_AA4G214700, AALP_AA2G198800, AALP_AA8G417200, AALP_AA8G409900, AALP_AA3G114500, AALP_AA6G100200, AALP_AA6G043000, AALP_AA6G014100, AALP_AA4G266000, AALP_AA4G242400, AALP_AA2G047000, AALP_AA8G195700, AALP_AA6G242400,
AALP_AA4G195200, AALP_AA5G208500, AALP_AA3G333800, AALP_AA3G049200, AALP_AA8G084400, AALP_AA4G070800, AALP_AA2G014900, AALP_AA2G160600, AALP_AA1G054500, AALP_AA6G031300, AALP_AA2G175600, AALP_AA7G017800, AALP_AA3G060600, AALP_AA5G103100, AALP_AA8G122900, AALP_AA6G101800, AALP_AA1G173200, AALP_AA1G134000, AALP_AA4G259200, AALP_AA8G092300, AALP_AA7G023100, AALP_AA6G257900, AALP_AA8G007400, AALP_AA1G298300, AALP_AA5G016600,
AALP_AA7G278000, AALP_AA8G036500, AALP_AA5G117300, AALP_AA8G199600, AALP_AA8G257300, AALP_AA2G119400, AALP_AA4G229900, AALP_AA5G021800, AALP_AA8G328700, AALP_AA1G009100, AALP_AA5G040700, AALP_AA7G035500, AALP_AA4G033900, AALP_AA3G039000, AALP_AA6G111200, AALP_AA3G104200, AALP_AA8G392800, AALP_AA3G355200, AALP_AA8G118300, AALP_AA5G039400, AALP_AA8G198400, AALP_AA4G241400, AALP_AA1G058600, AALP_AA5G265500, AALP_AA3G348800,
AALP_AA7G006600, AALP_AA6G264000, AALP_AA3G371800, AALP_AA3G347600, AALP_AA3G207900, AALP_AA4G089600, AALP_AA2G176000, AALP_AA1G294400, AALP_AA5G197600, AALP_AA8G055400, AALP_AA2G258300, AALP_AA6G197200, AALP_AA3G371600, AALP_AA2G188200, AALP_AA5G120000, AALP_AA3G136800, AALP_AA3G107300, AALP_AA3G095400, AALP_AA8G013900, AALP_AA1G025200, AALP_AA6G078300, AALP_AA5G221600, AALP_AA1G270200, AALP_AA1G165200, AALP_AA5G193000,
AALP_AA3G034100, AALP_AA8G297100, AALP_AA5G053500, AALP_AA3G064900, AALP_AA7G032500, AALP_AA8G421100, AALP_AA7G147600, AALP_AA8G020300, AALP_AA4G250900, AALP_AA5G082800, AALP_AA3G371000, AALP_AAs71746U000300, AALP_AA8G360400, AALP_AA4G201000, AALP_AA5G019400, AALP_AA1G158100, AALP_AAs51321U000500, AALP_AA3G101000, AALP_AA3G209800, AALP_AA2G054200, AALP_AA5G279700, AALP_AA3G171200, AALP_AA1G160300, AALP_AA4G117200, AALP_AA8G141800,
AALP_AA3G035900, AALP_AA8G366500, AALP_AA8G102700, AALP_AA4G035400, AALP_AA4G220600, AALP_AA8G128600, AALP_AA3G346100, AALP_AA8G152100, AALP_AA4G251100, AALP_AAs66747U001300, AALP_AA6G198200, AALP_AA3G204900, AALP_AA6G066100, AALP_AA8G120600, AALP_AA3G213000, AALP_AA7G147500, AALP_AA1G236400, AALP_AA3G103400, AALP_AA5G090300, AALP_AA1G276500, AALP_AA7G102700, AALP_AA8G016300, AALP_AA3G099700, AALP_AAs42539U000100, AALP_AA8G045900,
AALP_AA8G373100, AALP_AA2G112300, AALP_AA5G154600, AALP_AA5G003900, AALP_AA1G163400, AALP_AA1G304400, AALP_AA7G263700, AALP_AA3G175900, AALP_AA8G421000, AALP_AA2G234800, AALP_AA6G285400, AALP_AA5G188900, AALP_AA1G057900, AALP_AA3G062400, AALP_AA6G067300, AALP_AA6G090500, AALP_AA3G272900, AALP_AA5G149900, AALP_AA8G248300, AALP_AA5G088300, AALP_AA7G095300, AALP_AA3G134200, AALP_AA5G138700, AALP_AA6G189400, AALP_AA3G173300,
AALP_AA3G292700, AALP_AA1G332300, AALP_AA2G258200, AALP_AA8G135700, AALP_AA5G189800, AALP_AA3G096400, AALP_AAs48252U000200, AALP_AA7G141900, AALP_AA6G127400, AALP_AA4G254600, AALP_AA7G043000, AALP_AAs51321U000400, AALP_AA3G117100, AALP_AA6G234500, AALP_AA6G027400, AALP_AAs64104U000600, AALP_AA1G333600, AALP_AA1G283800, AALP_AA2G149500, AALP_AA5G288600, AALP_AA8G088200, AALP_AA7G275400, AALP_AA8G111300, AALP_AA7G125500, AALP_AA1G125100,
AALP_AA3G043700, AALP_AA1G246100, AALP_AA5G290900, AALP_AA7G040000, AALP_AA6G005900, AALP_AA7G180700, AALP_AA8G379900, AALP_AA2G018900, AALP_AA4G095200, AALP_AA8G189000, AALP_AA4G194100, AALP_AA6G203000, AALP_AA3G218800, AALP_AA1G306700, AALP_AA6G296600, AALP_AA3G092900, AALP_AA5G042500, AALP_AA2G097200, AALP_AA5G276200, AALP_AA8G102400
